Acetyl-CoA biosynthesis in Bifidobacterium xylocopae

Class: Metabolic intermediate biosynthesis. Proteins placed by automatic annotation (unreviewed entries).

Sub-pathway: acetyl-CoA from acetate
Step 1 of 2: acetate kinase (EC 2.7.2.1). Genes: ackA (CRD59_01170, A0A366KFC6)
  acetate + ATP = acetyl phosphate + ADP [RHEA:11352]
